L-methionine biosynthesis via de novo pathway in Candidimonas nitroreducens

Class: Amino-acid biosynthesis. Proteins placed by automatic annotation (unreviewed entries).

Sub-pathway: L-homoserine from L-aspartate
Step 1 of 3: aspartate kinase (EC 2.7.2.4). Genes: CEY11_10590 (A0A225MFT3)
  L-aspartate + ATP = 4-phospho-L-aspartate + ADP [RHEA:23776]
Step 2 of 3: aspartate-semialdehyde dehydrogenase (EC 1.2.1.11). Genes: asd (CEY11_22380, A0A225LZ84)
  L-aspartate 4-semialdehyde + phosphate + NADP(+) = 4-phospho-L-aspartate + NADPH + H(+) [RHEA:24284]

Sub-pathway: L-methionine from L-homocysteine (MetE route)
Step 1 of 1: 5-methyltetrahydropteroyltriglutamate--homocysteine S-methyltransferase (EC 2.1.1.14). Genes: metE (CEY11_22175, A0A225LZ32)
  5-methyltetrahydropteroyltri-L-glutamate + L-homocysteine = tetrahydropteroyltri-L-glutamate + L-methionine [RHEA:21196]

Sub-pathway: L-methionine from L-homocysteine (MetH route)
Step 1 of 1: methionine synthase (EC 2.1.1.13). Genes: CEY11_12485 (A0A225MGE8)
  (6S)-5-methyl-5,6,7,8-tetrahydrofolate + L-homocysteine = (6S)-5,6,7,8-tetrahydrofolate + L-methionine [RHEA:11172]

Sub-pathway: O-succinyl-L-homoserine from L-homoserine
Step 1 of 1: homoserine O-succinyltransferase (EC 2.3.1.46). Genes: metXS (CEY11_12925, A0A225MCY0)
  L-homoserine + succinyl-CoA = O-succinyl-L-homoserine + CoA [RHEA:22008]

Not placed at a step:
Other members. Genes: CEY11_19545 (A0A225MB63)
